# Glycine, serine and threonine metabolism - Neurospora tetrasperma
KEGG pathway nte00260
Organism: Neurospora tetrasperma (Eukaryotes > Fungi > Ascomycetes > Sordariomycetes)
Derived from the reference map by orthology, which does not show that the pathway is active here.
Class: Metabolism > Amino acid metabolism

## Threonine biosynthesis, aspartate => homoserine => threonine (module M00018, complete in this genome)
(1) L-Aspartate => 4-Phospho-L-aspartate. ATP + L-Aspartate <=> ADP + 4-Phospho-L-aspartate (R00480, EC 2.7.2.4). Catalysed by aspartate kinase: NEUTE1DRAFT_115726 (NEUTE1DRAFT115726).
(2) 4-Phospho-L-aspartate => L-Aspartate 4-semialdehyde. L-Aspartate 4-semialdehyde + Orthophosphate + NADP+ <=> 4-Phospho-L-aspartate + NADPH + H+ (R02291, EC 1.2.1.11). Catalysed by aspartate-semialdehyde dehydrogenase: NEUTE1DRAFT_92891 (NEUTE1DRAFT92891).
(3) L-Aspartate 4-semialdehyde <=> L-Homoserine. L-Homoserine + NAD+ <=> L-Aspartate 4-semialdehyde + NADH + H+ (R01773, EC 1.1.1.3). Catalysed by homoserine dehydrogenase: NEUTE1DRAFT_118234 (NEUTE1DRAFT118234). Alternatively: L-Homoserine + NADP+ <=> L-Aspartate 4-semialdehyde + NADPH + H+ (R01775, EC 1.1.1.3). Catalysed by homoserine dehydrogenase: NEUTE1DRAFT_118234.
(4) L-Homoserine => O-Phospho-L-homoserine. ATP + L-Homoserine <=> ADP + O-Phospho-L-homoserine (R01771, EC 2.7.1.39). Catalysed by homoserine kinase: NEUTE1DRAFT_127198 (NEUTE1DRAFT127198).
(5) O-Phospho-L-homoserine => L-Threonine. O-Phospho-L-homoserine + H2O <=> L-Threonine + Orthophosphate (R01466, EC 4.2.3.1). Catalysed by threonine synthase: NEUTE1DRAFT_84627 (NEUTE1DRAFT84627).

## Serine biosynthesis, glycerate-3P => serine (module M00020, complete in this genome)
(1) 3-Phospho-D-glycerate <=> 3-Phosphonooxypyruvate. 3-Phospho-D-glycerate + NAD+ <=> 3-Phosphonooxypyruvate + NADH + H+ (R01513, EC 1.1.1.95). Catalysed by D-3-phosphoglycerate dehydrogenase / 2-oxoglutarate reductase: NEUTE1DRAFT_115743 (NEUTE1DRAFT115743).
(2) 3-Phosphonooxypyruvate <=> O-Phospho-L-serine. O-Phospho-L-serine + 2-Oxoglutarate <=> 3-Phosphonooxypyruvate + L-Glutamate (R04173, EC 2.6.1.52). Catalysed by phosphoserine aminotransferase: NEUTE1DRAFT_115739 (NEUTE1DRAFT115739).
(3) O-Phospho-L-serine => L-Serine. O-Phospho-L-serine + H2O <=> L-Serine + Orthophosphate (R00582, EC 3.1.3.3). Catalysed by phosphoserine phosphatase: NEUTE1DRAFT_89443 (NEUTE1DRAFT89443).

## Glycine cleavage system (module M00621, complete in this genome)
(1) Glycine + Lipoylprotein <=> [Protein]-S8-aminomethyldihydrolipoyllysine + CO2 (R03425, EC 1.4.4.2). Catalysed by glycine cleavage system P protein (glycine dehydrogenase): NEUTE1DRAFT_126572 (NEUTE1DRAFT126572).
(2) [Protein]-S8-aminomethyldihydrolipoyllysine + Tetrahydrofolate <=> Dihydrolipoylprotein + 5,10-Methylenetetrahydrofolate + Ammonia (R04125, EC 2.1.2.10). Catalysed by glycine cleavage system T protein (aminomethyltransferase): NEUTE1DRAFT_96922 (NEUTE1DRAFT96922).
(3) Dihydrolipoylprotein => Lipoylprotein. Dihydrolipoylprotein + NAD+ <=> Lipoylprotein + NADH + H+ (R03815, EC 1.8.1.4). Catalysed by dihydrolipoyl dehydrogenase: NEUTE1DRAFT_85959 (NEUTE1DRAFT85959).
(4) From the substrate of step 2: Glycine + Tetrahydrofolate => Ammonia + 5,10-Methylenetetrahydrofolate. Glycine + Tetrahydrofolate + NAD+ <=> 5,10-Methylenetetrahydrofolate + Ammonia + CO2 + NADH + H+ (R01221, EC 1.4.1.27). Catalysed by glycine cleavage system P protein (glycine dehydrogenase): NEUTE1DRAFT_126572; dihydrolipoyl dehydrogenase: NEUTE1DRAFT_85959; glycine cleavage system T protein (aminomethyltransferase): NEUTE1DRAFT_96922.

## Cysteine biosynthesis, homocysteine + serine => cysteine (module M00338, complete in this genome)
(1) L-Serine + L-Homocysteine => L-Cystathionine. L-Serine + L-Homocysteine <=> L-Cystathionine + H2O (R01290, EC 4.2.1.22). Catalysed by cystathionine beta-synthase: NEUTE1DRAFT_64117 (NEUTE1DRAFT64117).
(2) L-Cystathionine <=> L-Cysteine. L-Cystathionine + H2O <=> L-Cysteine + Ammonia + 2-Oxobutanoate (R01001, EC 4.4.1.1). Catalysed by cystathionine gamma-lyase: NEUTE1DRAFT_126996 (NEUTE1DRAFT126996).

## Betaine degradation, bacteria, betaine => pyruvate (module M00975, partly present)
(1) Betaine => N,N-Dimethylglycine. Reaction R13016. No gene is listed for this step.
(2) N,N-Dimethylglycine => Sarcosine. Reaction R01564 or R01565 or R13028. No gene is listed for this step.
(3) Sarcosine => Glycine. Sarcosine + H2O + Oxygen <=> Glycine + Formaldehyde + Hydrogen peroxide (R00610, EC 1.5.3.1). Catalysed by sarcosine oxidase / L-pipecolate oxidase: NEUTE1DRAFT_87136 (NEUTE1DRAFT87136).
(4) Glycine <=> L-Serine. 5,10-Methylenetetrahydrofolate + Glycine + H2O <=> Tetrahydrofolate + L-Serine (R00945, EC 2.1.2.1). Catalysed by glycine hydroxymethyltransferase: NEUTE1DRAFT_117868 (NEUTE1DRAFT117868), NEUTE1DRAFT_67972 (NEUTE1DRAFT67972).
(5) L-Serine => Pyruvate. L-Serine <=> Pyruvate + Ammonia (R00220, EC 4.3.1.17, 4.3.1.19). Catalysed by threonine dehydratase: NEUTE1DRAFT_139764 (NEUTE1DRAFT139764), NEUTE1DRAFT_98440 (NEUTE1DRAFT98440); L-serine/L-threonine ammonia-lyase: NEUTE1DRAFT_76967 (NEUTE1DRAFT76967).

## Further reactions
* L-Threonine <=> Glycine. L-Threonine <=> Glycine + Acetaldehyde (R00751, EC 4.1.2.48). Catalysed by threonine aldolase: NEUTE1DRAFT_142087 (NEUTE1DRAFT142087).
* Glycine => Glyoxylate. Glycine + H2O + Oxygen <=> Glyoxylate + Ammonia + Hydrogen peroxide (R00366, EC 1.4.3.3). Catalysed by D-amino-acid oxidase: NEUTE1DRAFT_78436 (NEUTE1DRAFT78436).
* Aminoacetone => Methylglyoxal. Aminoacetone + H2O + Oxygen <=> Methylglyoxal + Ammonia + Hydrogen peroxide (R02529, EC 1.4.3.21). Catalysed by primary-amine oxidase: NEUTE1DRAFT_85409 (NEUTE1DRAFT85409), NEUTE1DRAFT_87576 (NEUTE1DRAFT87576).
* Glycine <=> Glyoxylate. Glycine + 2-Oxoglutarate <=> Glyoxylate + L-Glutamate (R00372, EC 2.6.1.44). Catalysed by alanine-glyoxylate transaminase / serine-glyoxylate transaminase / serine-pyruvate transaminase: NEUTE1DRAFT_130518 (NEUTE1DRAFT130518).
* Glycine => Guanidinoacetate. L-Arginine + Glycine <=> L-Ornithine + Guanidinoacetate (R00565, EC 2.1.4.1). Catalysed by glycine amidinotransferase: NEUTE1DRAFT_35080 (NEUTE1DRAFT35080).
* Glycine => 5-Aminolevulinate. Succinyl-CoA + Glycine <=> 5-Aminolevulinate + CoA + CO2 (R00830, EC 2.3.1.37). Catalysed by 5-aminolevulinate synthase: NEUTE1DRAFT_146158 (NEUTE1DRAFT146158).
* Glycine <=> L-Allothreonine. L-Allothreonine <=> Glycine + Acetaldehyde (R06171, EC 4.1.2.48). Catalysed by threonine aldolase: NEUTE1DRAFT_142087.
* L-Allothreonine => L-2-Amino-3-oxobutanoic acid. L-Allothreonine + NADP+ <=> L-2-Amino-3-oxobutanoic acid + NADPH + H+ (R10851, EC 1.1.1.381). Catalysed by 3-hydroxy acid dehydrogenase / malonic semialdehyde reductase: NEUTE1DRAFT_61082 (NEUTE1DRAFT61082).
* L-Threonine => 2-Oxobutanoate. L-Threonine <=> 2-Oxobutanoate + Ammonia (R00996, EC 4.3.1.19). Catalysed by threonine dehydratase: NEUTE1DRAFT_139764, NEUTE1DRAFT_98440; L-serine/L-threonine ammonia-lyase: NEUTE1DRAFT_76967.
* L-Serine <=> Hydroxypyruvate. L-Serine + Pyruvate <=> Hydroxypyruvate + L-Alanine (R00585, EC 2.6.1.51). Catalysed by alanine-glyoxylate transaminase / serine-glyoxylate transaminase / serine-pyruvate transaminase: NEUTE1DRAFT_130518.
* L-Serine <=> Glycine. L-Serine + Glyoxylate <=> Hydroxypyruvate + Glycine (R00588, EC 2.6.1.45). Catalysed by alanine-glyoxylate transaminase / serine-glyoxylate transaminase / serine-pyruvate transaminase: NEUTE1DRAFT_130518.
* L-Serine => L-Cysteine. L-Serine + Hydrogen sulfide <=> L-Cysteine + H2O (R00891, EC 4.2.1.22). Catalysed by cystathionine beta-synthase: NEUTE1DRAFT_64117.
* L-Serine => L-Tryptophan. L-Serine + Indoleglycerol phosphate <=> L-Tryptophan + D-Glyceraldehyde 3-phosphate + H2O (R02722, EC 4.2.1.20). Catalysed by tryptophan synthase: NEUTE1DRAFT_64505 (NEUTE1DRAFT64505).
* D-Glycerate => 3-Phospho-D-glycerate. ATP + D-Glycerate <=> ADP + 3-Phospho-D-glycerate (R01514, EC 2.7.1.31). Catalysed by D-glycerate 3-kinase: NEUTE1DRAFT_61547 (NEUTE1DRAFT61547).
* 2-Phospho-D-glycerate <=> 3-Phospho-D-glycerate (R01518, EC 5.4.2.12). Catalysed by 2,3-bisphosphoglycerate-independent phosphoglycerate mutase: NEUTE1DRAFT_117878 (NEUTE1DRAFT117878).

## Modules complete in this genome
* Serine biosynthesis, glycerate-3P => serine (M00020)
* Cysteine biosynthesis, homocysteine + serine => cysteine (M00338)
* Threonine biosynthesis, aspartate => homoserine => threonine (M00018)
* Glycine cleavage system (M00621)
